Organism: Podargus strigoides. Proteins placed by automatic annotation (unreviewed entries).

Other members. Genes: Uba3 (PODSTR_R03197, A0A7L4GJS4), Nae1 (PODSTR_R09649, A0A7L4HG20)

Pathway: protein neddylation (protein modification) in Podargus strigoides.
